# RNA biosynthesis > organelle machinery > RNA polymerase activities > plastid-encoded RNA polymerase (PEP) complex > essential co-factor components > component PAP6/FLN1

Organism: Tripterygium wilfordii
Source: MapMan bin assignment (PLAZA 5.0)

Genes assigned to this bin (1):
- TWI74G0485

Identifier: 15.6.1.2.2.6
Parent bin: RNA biosynthesis > organelle machinery > RNA polymerase activities > plastid-encoded RNA polymerase (PEP) complex > essential co-factor components
